Organism: Caenorhabditis nigoni. Proteins placed by automatic annotation (unreviewed entries).

Member: tRNA carboxymethyluridine synthase (EC 2.3.1.311). Genes: Cni-elpc-3 (B9Z55_018950, A0A2G5TGF7)
  uridine(34) in tRNA + acetyl-CoA + S-adenosyl-L-methionine + H2O = 5-(carboxymethyl)uridine(34) in tRNA + 5'-deoxyadenosine + L-methionine + CoA + 2 H(+) [RHEA:61020]
Other members. Genes: Cni-tut-2 (B9Z55_019399, A0A2G5TI83), Cni-tut-1 (B9Z55_014690, A0A2G5U737), Cni-elpc-4 (B9Z55_014814, A0A2G5U7E3), Cni-moc-3 (B9Z55_014792, A0A2G5U7T5), Cni-elpc-2 (B9Z55_011116, A0A2G5UIP9), Cni-urm-1 (B9Z55_009597, A0A2G5USS2), Cni-elpc-1 (B9Z55_001616, A0A2G5VGK5)

Pathway: 5-methoxycarbonylmethyl-2-thiouridine-tRNA biosynthesis (trna modification) in Caenorhabditis nigoni.
